Chorismate biosynthesis in Ruminiclostridium herbifermentans

Class: Metabolic intermediate biosynthesis. Proteins placed by automatic annotation (unreviewed entries).

Sub-pathway: chorismate from D-erythrose 4-phosphate and phosphoenolpyruvate
Step 2 of 7: 3-dehydroquinate synthase (EC 4.2.3.4). Genes: aroB (EHE19_009010, A0A4U7JKS4)
  7-phospho-2-dehydro-3-deoxy-D-arabino-heptonate = 3-dehydroquinate + phosphate [RHEA:21968]
Step 3 of 7: 3-dehydroquinate dehydratase (EC 4.2.1.10). Genes: aroQ (EHE19_011395, A0A4U7JHZ7)
  3-dehydroquinate = 3-dehydroshikimate + H2O [RHEA:21096]
Step 4 of 7: shikimate dehydrogenase (NADP(+)) (EC 1.1.1.25). Genes: aroE (EHE19_010680, A0A4U7JK12)
  shikimate + NADP(+) = 3-dehydroshikimate + NADPH + H(+) [RHEA:17737]
Step 5 of 7: shikimate kinase (EC 2.7.1.71). Genes: aroK (EHE19_004840, A0A4U7JCI2), aroK (EHE19_003390, A0A4U7JJX5)
  shikimate + ATP = 3-phosphoshikimate + ADP + H(+) [RHEA:13121]
Step 6 of 7: 3-phosphoshikimate 1-carboxyvinyltransferase (EC 2.5.1.19). Genes: aroA (EHE19_004830, A0A4U7JEH2)
  3-phosphoshikimate + phosphoenolpyruvate = 5-O-(1-carboxyvinyl)-3-phosphoshikimate + phosphate [RHEA:21256]
Step 7 of 7: chorismate synthase (EC 4.2.3.5). Genes: aroC (EHE19_004835, A0A4U7JEQ4)
  5-O-(1-carboxyvinyl)-3-phosphoshikimate = chorismate + phosphate [RHEA:21020]
